LPS O-antigen biosynthesis in Candidatus Methylospira mobilis

Class: Bacterial outer membrane biogenesis. Proteins placed by automatic annotation (unreviewed entries).

Member: dTDP-4-dehydrorhamnose reductase (EC 1.1.1.133). Genes: rfbD (F6R98_14190, A0A5Q0BJ92)
  dTDP-beta-L-rhamnose + NADP(+) = dTDP-4-dehydro-beta-L-rhamnose + NADPH + H(+) [RHEA:21796]
